Folate biosynthesis - Collimonas arenae
KEGG pathway care00790
Organism: Collimonas arenae (Prokaryotes > Bacteria > Betaproteobacteria > Collimonas)
Genes are placed on KEGG's reference pathway by orthology. The organism may not use every step.
Class: Metabolism > Metabolism of cofactors and vitamins

Tetrahydrofolate biosynthesis, GTP => THF (module M00126, complete in this genome):
1) GTP => Formamidopyrimidine nucleoside triphosphate. GTP + H2O <=> Formamidopyrimidine nucleoside triphosphate (R00428, EC 3.5.4.16). Catalysed by GTP cyclohydrolase IA: LT85_1289; GTP cyclohydrolase IB: LT85_0812.
2) Formamidopyrimidine nucleoside triphosphate => 2,5-Diaminopyrimidine nucleoside triphosphate. Formamidopyrimidine nucleoside triphosphate + H2O <=> 2,5-Diaminopyrimidine nucleoside triphosphate + Formate (R05046, EC 3.5.4.16). Catalysed by GTP cyclohydrolase IA: LT85_1289; GTP cyclohydrolase IB: LT85_0812.
3) 2,5-Diaminopyrimidine nucleoside triphosphate <=> 2,5-Diamino-6-(5'-triphosphoryl-3',4'-trihydroxy-2'-oxopentyl)-amino-4-oxopyrimidine (R05048, EC 3.5.4.16). Catalysed by GTP cyclohydrolase IA: LT85_1289; GTP cyclohydrolase IB: LT85_0812.
4) 2,5-Diamino-6-(5'-triphosphoryl-3',4'-trihydroxy-2'-oxopentyl)-amino-4-oxopyrimidine => 7,8-Dihydroneopterin 3'-triphosphate. 7,8-Dihydroneopterin 3'-triphosphate + H2O <=> 2,5-Diamino-6-(5'-triphosphoryl-3',4'-trihydroxy-2'-oxopentyl)-amino-4-oxopyrimidine (R04639, EC 3.5.4.16). Catalysed by GTP cyclohydrolase IA: LT85_1289; GTP cyclohydrolase IB: LT85_0812.
5) 7,8-Dihydroneopterin 3'-triphosphate => Dihydroneopterin phosphate. 7,8-Dihydroneopterin 3'-triphosphate + H2O <=> Dihydroneopterin phosphate + Diphosphate (R04638, EC 3.6.1.67). Catalysed by dihydroneopterin triphosphate diphosphatase: LT85_0711.
6) Dihydroneopterin phosphate => 7,8-Dihydroneopterin. Reaction R04621. No gene is listed for this step.
* Alternative to steps 5-6: 7,8-Dihydroneopterin 3'-triphosphate => 7,8-Dihydroneopterin. 7,8-Dihydroneopterin 3'-triphosphate + 3 H2O <=> 7,8-Dihydroneopterin + 3 Orthophosphate (R04620, EC 3.1.3.1). Catalysed by alkaline phosphatase: LT85_4438, LT85_4439; alkaline phosphatase D: LT85_4165, LT85_2594.
7) 7,8-Dihydroneopterin => 6-(Hydroxymethyl)-7,8-dihydropterin. 7,8-Dihydroneopterin <=> Glycolaldehyde + 6-(Hydroxymethyl)-7,8-dihydropterin (R03504, EC 4.1.2.25). Catalysed by 7,8-dihydroneopterin aldolase/epimerase/oxygenase: LT85_1488, LT85_0370.
8) 6-(Hydroxymethyl)-7,8-dihydropterin => 6-Hydroxymethyl-7,8-dihydropterin diphosphate. ATP + 6-(Hydroxymethyl)-7,8-dihydropterin <=> AMP + 6-Hydroxymethyl-7,8-dihydropterin diphosphate (R03503, EC 2.7.6.3). Catalysed by 2-amino-4-hydroxy-6-hydroxymethyldihydropteridine diphosphokinase: LT85_4385.
9) From the product of step 7: 6-(Hydroxymethyl)-7,8-dihydropterin => Dihydropteroate. 6-(Hydroxymethyl)-7,8-dihydropterin + 4-Aminobenzoate <=> Dihydropteroate + H2O (R03066, EC 2.5.1.15). Catalysed by dihydropteroate synthase: LT85_2100.
10) From the product of step 8: 6-Hydroxymethyl-7,8-dihydropterin diphosphate => Dihydropteroate. 6-Hydroxymethyl-7,8-dihydropterin diphosphate + 4-Aminobenzoate <=> Diphosphate + Dihydropteroate (R03067, EC 2.5.1.15). Catalysed by dihydropteroate synthase: LT85_2100.
11) Dihydropteroate => Dihydrofolate. ATP + Dihydropteroate + L-Glutamate <=> ADP + Orthophosphate + Dihydrofolate (R02237, EC 6.3.2.12, 6.3.2.17). Catalysed by dihydrofolate synthase / folylpolyglutamate synthase: LT85_2743.
12) Dihydrofolate <=> Tetrahydrofolate. Tetrahydrofolate + NAD+ <=> Dihydrofolate + NADH + H+ (R00936, EC 1.5.1.3). Catalysed by dihydrofolate reductase: LT85_3340. Alternatively: Tetrahydrofolate + NADP+ <=> Dihydrofolate + NADPH + H+ (R00939, EC 1.5.1.3). Catalysed by dihydrofolate reductase: LT85_3340.

PreQ1 biosynthesis, GTP => 7-Aminomethyl-7-deazaguanine (module M00988, complete in this genome):
1) GTP => Formamidopyrimidine nucleoside triphosphate. Reaction R00428 (LT85_1289, LT85_0812), as in step 1 of module M00126.
2) Formamidopyrimidine nucleoside triphosphate => 2,5-Diaminopyrimidine nucleoside triphosphate. Reaction R05046 (LT85_1289, LT85_0812), as in step 2 of module M00126.
3) 2,5-Diaminopyrimidine nucleoside triphosphate => 2,5-Diamino-6-(5'-triphosphoryl-3',4'-trihydroxy-2'-oxopentyl)-amino-4-oxopyrimidine. Reaction R05048 (LT85_1289, LT85_0812), as in step 3 of module M00126.
4) 2,5-Diamino-6-(5'-triphosphoryl-3',4'-trihydroxy-2'-oxopentyl)-amino-4-oxopyrimidine => 7,8-Dihydroneopterin 3'-triphosphate. Reaction R04639 (LT85_1289, LT85_0812), as in step 4 of module M00126.
5) 7,8-Dihydroneopterin 3'-triphosphate => 6-Carboxy-5,6,7,8-tetrahydropterin. 7,8-Dihydroneopterin 3'-triphosphate + H2O <=> 6-Carboxy-5,6,7,8-tetrahydropterin + Acetaldehyde + Triphosphate (R09959, EC 4.1.2.50). Catalysed by 6-pyruvoyltetrahydropterin/6-carboxytetrahydropterin synthase: LT85_3392.
6) 6-Carboxy-5,6,7,8-tetrahydropterin => 7-Carboxy-7-carbaguanine. 6-Carboxy-5,6,7,8-tetrahydropterin <=> 7-Carboxy-7-carbaguanine + Ammonia (R10002, EC 4.3.99.3). Catalysed by 7-carboxy-7-deazaguanine synthase: LT85_3393.
7) 7-Carboxy-7-carbaguanine => 7-Cyano-7-carbaguanine. 2 ATP + Ammonia + 7-Carboxy-7-carbaguanine <=> 2 AMP + 2 Diphosphate + 7-Cyano-7-carbaguanine (R09978, EC 6.3.4.20). Catalysed by 7-cyano-7-deazaguanine synthase: queC (LT85_4570).
8) 7-Cyano-7-carbaguanine => 7-Aminomethyl-7-carbaguanine. 7-Aminomethyl-7-carbaguanine + 2 NADP+ <=> 7-Cyano-7-carbaguanine + 2 NADPH + 2 H+ (R07605, EC 1.7.1.13). Catalysed by 7-cyano-7-deazaguanine reductase: LT85_0684.

Molybdenum cofactor biosynthesis, GTP => molybdenum cofactor (module M00880, complete in this genome):
1) GTP => (8S)-3',8-Cyclo-7,8-dihydroguanosine 5'-triphosphate. GTP + S-Adenosyl-L-methionine + Reduced acceptor <=> (8S)-3',8-Cyclo-7,8-dihydroguanosine 5'-triphosphate + 5'-Deoxyadenosine + L-Methionine + Acceptor (R09394, EC 4.1.99.22). Catalysed by GTP 3',8-cyclase: moaA (LT85_1681).
2) (8S)-3',8-Cyclo-7,8-dihydroguanosine 5'-triphosphate => Precursor Z. (8S)-3',8-Cyclo-7,8-dihydroguanosine 5'-triphosphate + H2O <=> Precursor Z + Diphosphate (R11372, EC 4.6.1.17). Catalysed by cyclic pyranopterin monophosphate synthase: moaC (LT85_4342).
3) Precursor Z => Molybdopterin. Precursor Z + 2 Thiocarboxy-[sulfur-carrier protein] <=> Molybdopterin + 2 Sulfur-carrier protein (R09395, EC 2.8.1.12). Catalysed by molybdopterin synthase catalytic subunit: moaE (LT85_2360).
4) Molybdopterin => Adenylated molybdopterin. ATP + Molybdopterin <=> Diphosphate + Adenylated molybdopterin (R09726, EC 2.7.7.75). Catalysed by molybdopterin adenylyltransferase: mogA (LT85_1622).
5) Adenylated molybdopterin => Molybdoenzyme molybdenum cofactor. Adenylated molybdopterin + Molybdate <=> Molybdoenzyme molybdenum cofactor + AMP + H2O (R09735, EC 2.10.1.1). Catalysed by molybdopterin molybdotransferase: LT85_1679, moeA (LT85_2358).

Further reactions:
* GTP => 2,5-Diamino-6-(5-phospho-D-ribosylamino)pyrimidin-4(3H)-one. GTP + 4 H2O <=> Formate + 2,5-Diamino-6-(5-phospho-D-ribosylamino)pyrimidin-4(3H)-one + 2 Orthophosphate (R00425, EC 3.5.4.25). Catalysed by GTP cyclohydrolase II: LT85_2394; 3,4-dihydroxy 2-butanone 4-phosphate synthase / GTP cyclohydrolase II: LT85_3926.
* 7,8-Dihydroneopterin 3'-triphosphate => 6-Pyruvoyltetrahydropterin. 7,8-Dihydroneopterin 3'-triphosphate <=> 6-Pyruvoyltetrahydropterin + Triphosphate (R04286, EC 4.2.3.12). Catalysed by 6-pyruvoyltetrahydropterin/6-carboxytetrahydropterin synthase: LT85_3392.
* 7,8-Dihydroneopterin => 7,8-Dihydroxanthopterin. 7,8-Dihydroneopterin + Oxygen <=> 7,8-Dihydroxanthopterin + Formate + Glycolaldehyde (R11037, EC 1.13.11.81). Catalysed by 7,8-dihydroneopterin aldolase/epimerase/oxygenase: LT85_1488, LT85_0370.
* 7,8-Dihydroneopterin <=> 7,8-Dihydromonapterin (R11073, EC 5.1.99.8). Catalysed by 7,8-dihydroneopterin aldolase/epimerase/oxygenase: LT85_1488, LT85_0370.
* Dihydrofolate <=> Folate. Dihydrofolate + NAD+ <=> Folate + NADH + H+ (R02235, EC 1.5.1.3). Catalysed by dihydrofolate reductase: LT85_3340.
* Folate => Tetrahydrofolate. Tetrahydrofolate + 2 NAD+ <=> Folate + 2 NADH + 2 H+ (R00937, EC 1.5.1.3). Catalysed by dihydrofolate reductase: LT85_3340.
* Tetrahydrofolate <=> THF-L-glutamate. ATP + Tetrahydrofolate + L-Glutamate <=> ADP + Orthophosphate + THF-L-glutamate (R00942, EC 6.3.2.17). Catalysed by dihydrofolate synthase / folylpolyglutamate synthase: LT85_2743.
* Folate => Tetrahydrofolate. Tetrahydrofolate + 2 NADP+ <=> Folate + 2 NADPH + 2 H+ (R00940, EC 1.5.1.3). Catalysed by dihydrofolate reductase: LT85_3340.
* Dihydrofolate <=> Folate. Dihydrofolate + NADP+ <=> Folate + NADPH + H+ (R02236, EC 1.5.1.3). Catalysed by dihydrofolate reductase: LT85_3340.
* Tetrahydrobiopterin => 4a-Hydroxytetrahydrobiopterin. L-Phenylalanine + Tetrahydrobiopterin + Oxygen <=> L-Tyrosine + 4a-Hydroxytetrahydrobiopterin (R07211, EC 1.14.16.1). Catalysed by phenylalanine-4-hydroxylase: LT85_4572.
* 4a-Hydroxytetrahydrobiopterin => Dihydrobiopterin. 4a-Hydroxytetrahydrobiopterin <=> Dihydrobiopterin + H2O (R04734, EC 4.2.1.96). Catalysed by 4a-hydroxytetrahydrobiopterin dehydratase: LT85_1789.
* 7,8-Dihydrobiopterin => Tetrahydrobiopterin. Tetrahydrobiopterin + NADP+ <=> 7,8-Dihydrobiopterin + NADPH + H+ (R11765, EC 1.5.1.3). Catalysed by dihydrofolate reductase: LT85_3340.
* Molybdoenzyme molybdenum cofactor => Guanylyl molybdenum cofactor. Molybdoenzyme molybdenum cofactor + GTP <=> Guanylyl molybdenum cofactor + Diphosphate (R11581, EC 2.7.7.77). Catalysed by molybdenum cofactor guanylyltransferase: mobA (LT85_1680).
* Molybdoenzyme molybdenum cofactor => Cytidylyl molybdenum cofactor. Molybdoenzyme molybdenum cofactor + CTP <=> Cytidylyl molybdenum cofactor + Diphosphate (R11582, EC 2.7.7.76). Catalysed by molybdenum cofactor cytidylyltransferase: LT85_4453.
* Chorismate => 4-Amino-4-deoxychorismate. Chorismate + L-Glutamine <=> 4-Amino-4-deoxychorismate + L-Glutamate (R01716, EC 2.6.1.85). Catalysed by para-aminobenzoate synthetase / 4-amino-4-deoxychorismate lyase: LT85_3626.
* 4-Amino-4-deoxychorismate => 4-Aminobenzoate. 4-Amino-4-deoxychorismate <=> 4-Aminobenzoate + Pyruvate (R05553, EC 4.1.3.38). Catalysed by para-aminobenzoate synthetase / 4-amino-4-deoxychorismate lyase: LT85_3626.
* THF-polyglutamate <=> THF-polyglutamate. ATP + THF-polyglutamate(n) + L-Glutamate <=> ADP + Orthophosphate + THF-polyglutamate(n+1) (R04241, EC 6.3.2.17). Catalysed by dihydrofolate synthase / folylpolyglutamate synthase: LT85_2743.

Compounds on the reference map, across all species:
GTP; Tetrahydrofolate; 5-Phospho-alpha-D-ribose 1-diphosphate; 4-Hydroxybenzoate; Chorismate; Glycolaldehyde; Dihydrobiopterin; Tetrahydrobiopterin; Dihydrofolate; Folate; 4-Aminobenzoate; Sepiapterin; Dihydropteroate; 5,6,7,8-Tetrahydromethanopterin; 6-(Hydroxymethyl)-7,8-dihydropterin; 2,5-Diamino-6-(5-phospho-D-ribosylamino)pyrimidin-4(3H)-one; Pyrimidodiazepine; 7,8-Dihydrobiopterin; THF-polyglutamate; 6-Pyruvoyltetrahydropterin; 6-Lactoyl-5,6,7,8-tetrahydropterin; 6-Hydroxymethyl-7,8-dihydropterin diphosphate; 7,8-Dihydroneopterin; 7,8-Dihydroneopterin 3'-triphosphate; Formamidopyrimidine nucleoside triphosphate; 2,5-Diaminopyrimidine nucleoside triphosphate; Molybdopterin; Dihydroneopterin phosphate; Neopterin; 7,8-Dihydromethanopterin; 2,5-Diamino-6-(5'-triphosphoryl-3',4'-trihydroxy-2'-oxopentyl)-amino-4-oxopyrimidine; Biopterin; THF-L-glutamate; 4-Amino-4-deoxychorismate; 4a-Hydroxytetrahydrobiopterin; 7-Cyano-7-carbaguanine; 7-Aminomethyl-7-carbaguanine; Molybdoenzyme molybdenum cofactor; Precursor Z; Tetrahydrosarcinapterin; Adenylated molybdopterin; Guanylyl molybdenum cofactor; 6-Carboxy-5,6,7,8-tetrahydropterin; 7-Carboxy-7-carbaguanine; L-threo-Tetrahydrobiopterin; 4-(beta-D-Ribofuranosyl)aniline 5'-phosphate; N-[(7,8-Dihydropterin-6-yl)methyl]-4-(beta-D-ribofuranosyl)aniline 5'-phosphate; 7,8-Dihydroneopterin 2'-phosphate; 7,8-Dihydroneopterin 2',3'-cyclic phosphate; 5,6,7,8-Tetrahydromonapterin; 7,8-Dihydromonapterin; 7,8-Dihydroxanthopterin; 7,8-Dihydromonapterin 3'-triphosphate; 4-(beta-D-Ribofuranosyl)phenol 5'-phosphate; (8S)-3',8-Cyclo-7,8-dihydroguanosine 5'-triphosphate; Cytidylyl molybdenum cofactor; Thio-molybdenum cofactor; 6-(1'-Hydroxy-2'-oxopropyl)-tetrahydropterin

Modules complete in this genome:
* Tetrahydrofolate biosynthesis, GTP => THF (M00126)
* Molybdenum cofactor biosynthesis, GTP => molybdenum cofactor (M00880)
* PreQ1 biosynthesis, GTP => 7-Aminomethyl-7-deazaguanine (M00988)

Related pathways:
* Purine metabolism; Benzoate degradation; Phenylalanine, tyrosine and tryptophan biosynthesis; One carbon pool by folate; Methane metabolism
